Organism: Marmoricola solisilvae YR1, genome GCF_031656915.1 (Actinomycetota); 7 of 7 orthologous groups of one pathway present.

- SsuD, Pyrimidine monooxygenase RutA (COG2141; EC 1.14.99.46): Q9R13_RS02705 (WP_310963516.1, 282 aa), Q9R13_RS03245 (WP_310963627.1, 347 aa), Q9R13_RS08400 (WP_310964647.1, 346 aa), Q9R13_RS10940 (WP_310961216.1, 422 aa), Q9R13_RS11240 (WP_310961270.1, 330 aa), Q9R13_RS12365 (WP_310961483.1, 345 aa), Q9R13_RS14400 (WP_310961864.1, 374 aa), Q9R13_RS15050 (WP_310961987.1, 291 aa), Q9R13_RS15415 (WP_310962057.1, 317 aa), Q9R13_RS17460 (WP_310962447.1, 390 aa), Q9R13_RS17670 (WP_310962489.1, 285 aa), Q9R13_RS19925 (WP_310962920.1, 297 aa), Q9R13_RS19930 (WP_310962921.1, 308 aa), Q9R13_RS20010 (WP_310962938.1, 322 aa)
  (1) uracil + FMNH2 + NADH + O2 = (Z)-3-ureidoacrylate + FMN + NAD(+) + H2O + H(+). (2) thymine + FMNH2 + NADH + O2 = (Z)-2-methylureidoacrylate + FMN + NAD(+) + H2O + H(+)
- PncA, Ureidoacrylate amidohydrolase (COG1335; EC 3.5.1.110): Q9R13_RS06765 (WP_310964301.1, 191 aa), Q9R13_RS17735 (WP_310962501.1, 224 aa)
  (1) (Z)-3-ureidoacrylate + H2O + H(+) = (Z)-3-aminoacrylate + NH4(+) + CO2. (2) (Z)-2-methylureidoacrylate + H2O + H(+) = (Z)-2-methylaminoacrylate + NH4(+) + CO2
- RidA, Enamine deaminase RidA (COG0251; EC 3.5.99.10): Q9R13_RS11165 (WP_310961256.1, 146 aa), Q9R13_RS11365 (WP_310961295.1, 120 aa), Q9R13_RS11550 (WP_310961330.1, 131 aa), Q9R13_RS12700 (WP_310965085.1, 152 aa)
  (1) 2-iminobutanoate + H2O = 2-oxobutanoate + NH4(+). (2) 2-iminopropanoate + H2O = pyruvate + NH4(+)
- NfnB, Malonic semialdehyde reductase (COG0778; EC 1.1.1.298): Q9R13_RS10785 (WP_310961185.1, 218 aa), Q9R13_RS14975 (WP_310961972.1, 200 aa), Q9R13_RS15510 (WP_310962076.1, 221 aa)
  3-hydroxypropanoate + NADP(+) = 3-oxopropanoate + NADPH + H(+)
- YdfG, 3-hydroxy acid dehydrogenase (COG4221; 1.1.1.298;EC 1.1.1.381): Q9R13_RS01050 (WP_310963184.1, 275 aa), Q9R13_RS02690 (WP_310963513.1, 263 aa), Q9R13_RS15595 (WP_310962093.1, 259 aa), Q9R13_RS16445 (WP_310962256.1, 248 aa)
  3-hydroxypropanoate + NADP(+) = 3-oxopropanoate + NADPH + H(+); L-allo-threonine + NADP(+) = aminoacetone + CO2 + NADPH
- RutF, NADH-flavin reductase (COG1853; EC 1.5.1.42): Q9R13_RS00990 (WP_310963172.1, 172 aa), Q9R13_RS03455 (WP_310963673.1, 210 aa), Q9R13_RS04730 (WP_310963935.1, 177 aa), Q9R13_RS17455 (WP_310962446.1, 177 aa)
  FMNH2 + NAD(+) = FMN + NADH + 2 H(+)
- UraA, Xanthine/uracil permease (COG2233): Q9R13_RS17990 (WP_310965117.1, 476 aa)

Pathway or system: Pyrimidine degradation.
